L-serine biosynthesis in endosymbiont of Bathymodiolus septemdierum str. Myojin knoll

Class: Amino-acid biosynthesis. Proteins placed by automatic annotation (unreviewed entries).

Sub-pathway: L-serine from 3-phospho-D-glycerate
Step 1 of 3: phosphoglycerate dehydrogenase (EC 1.1.1.95); 2-oxoglutarate reductase (EC 1.1.1.399). Genes: serA (BSEPE_0769, A0A0P0USE0)
  (2R)-3-phosphoglycerate + NAD(+) = 3-phosphooxypyruvate + NADH + H(+) [RHEA:12641]
  (R)-2-hydroxyglutarate + NAD(+) = 2-oxoglutarate + NADH + H(+) [RHEA:49612]
Step 2 of 3: phosphoserine transaminase (EC 2.6.1.52). Genes: serC (BSEPE_0768, A0A0P0USE6)
  O-phospho-L-serine + 2-oxoglutarate = 3-phosphooxypyruvate + L-glutamate [RHEA:14329]
  4-(phosphooxy)-L-threonine + 2-oxoglutarate = (R)-3-hydroxy-2-oxo-4-phosphooxybutanoate + L-glutamate [RHEA:16573]
Step 3 of 3: phosphoserine phosphatase (EC 3.1.3.3). Genes: serB (BSEPE_0393, A0A0P0UQF0)
  O-phospho-D-serine + H2O = D-serine + phosphate [RHEA:24873]
  O-phospho-L-serine + H2O = L-serine + phosphate [RHEA:21208]
